A KEGG organism pathway
Organism: Flavobacterium columnare (Prokaryotes > Bacteria > Bacteroidota > Flavobacterium)
Derived from the reference map by orthology, which does not show that the pathway is active here.

Genes
FCOL_00415: DNA-(apurinic or apyrimidinic site) lyase [K10773; EC 3.2.2.-, 4.2.99.18]
FCOL_01705: uracil-DNA glycosylase [K03648; EC 3.2.2.27]
FCOL_00060: A/G-specific adenine glycosylase [K03575; EC 3.2.2.31]
FCOL_08935: DNA-3-methyladenine glycosylase I [K01246; EC 3.2.2.20]
FCOL_13360: exodeoxyribonuclease [K01142; EC 3.1.11.2]
FCOL_03225: DNA polymerase I [K02335; EC 2.7.7.7]
FCOL_00970: single-stranded-DNA-specific exonuclease RecJ [K07462; EC 3.1.-.-]
FCOL_01335: DNA ligase [K01972; EC 6.5.1.2]

The pathway described above: Base excision repair - Flavobacterium columnare
KEGG pathway fco03410
Class: Genetic Information Processing > Replication and repair
